Cellular respiration > oxidative phosphorylation > ATP synthase complex > membrane MF0 subcomplex > subunit b
Elaeis guineensis, MapMan bin assignment (PLAZA 5.0)

Identifier: 2.4.6.1.2
Parent bin: Cellular respiration > oxidative phosphorylation > ATP synthase complex > membrane MF0 subcomplex

Genes assigned to this bin (1):
- p5.00_sc06360_p0001
